Biosynthesis of type II polyketide products - Kutzneria buriramensis
KEGG pathway kbr01057
Organism: Kutzneria buriramensis (Prokaryotes > Bacteria > Actinomycetota > Kutzneria)
Derived from the reference map by orthology, which does not show that the pathway is active here.
Only part of this genome's gene assignments is listed here.
Class: Metabolism > Metabolism of terpenoids and polyketides

## Reactions
* Landomycin E <=> Landomycin J (R09360). Catalysed by D-olivosyltransferase: Q4V65_05505.
